Organism: Alloprevotella rava F0323. Proteins placed by automatic annotation (unreviewed entries).

Other members. Genes: HMPREF9332_00968 (G5GBL7)

Pathway: purine nucleoside salvage (purine metabolism) in Alloprevotella rava F0323.
